Pathway: Vancomycin resistance - Vibrio neptunius
KEGG pathway vnp01502
Organism: Vibrio neptunius (Prokaryotes > Bacteria > other Gammaproteobacteria > Vibrio)
Derived from the reference map by orthology, which does not show that the pathway is active here.
Only part of this genome's gene assignments is listed here.
Class: Human Diseases > Drug resistance: antimicrobial

[Genes]
- mraY (KW548_04975): phospho-N-acetylmuramoyl-pentapeptide-transferase [K01000; EC 2.7.8.13]
- alr (KW548_00420): alanine racemase [K01775; EC 5.1.1.1]
- alr (KW548_10425): alanine racemase [K01775; EC 5.1.1.1]
- murF (KW548_04970): UDP-N-acetylmuramoyl-tripeptide--D-alanyl-D-alanine ligase [K01929; EC 6.3.2.10]
- murG (KW548_04990): undecaprenyldiphospho-muramoylpentapeptide beta-N-acetylglucosaminyltransferase [K02563; EC 2.4.1.227]
